Siroheme biosynthesis in Sphingomonas trueperi

Class: Porphyrin-containing compound metabolism. Proteins placed by automatic annotation (unreviewed entries).

Sub-pathway: sirohydrochlorin from precorrin-2
Step 1 of 1: precorrin-2 dehydrogenase (EC 1.3.1.76). Genes: GGR89_000552 (A0A7X5XXY9)
  precorrin-2 + NAD(+) = sirohydrochlorin + NADH + 2 H(+) [RHEA:15613]

Not placed at a step:
Other members. Genes: GGR89_002997 (A0A7X5Y2Q4), GGR89_001755 (A0A7X6BCD6)
